Organism: Mus musculus (translated from human by orthology)

Regulation collected from pathway and interaction resources:
1. Binding partners, no direction known: Klhl12 [HPRD, HuRI, IntAct, SPIKE; PMID 16189514, 25416956]

Target: Snx20
Identifier: A0A0R4J0D0